Sulfur metabolism - Nitrosomonas ureae
KEGG pathway nur00920
Organism: Nitrosomonas ureae (Prokaryotes > Bacteria > Betaproteobacteria > Nitrosomonas)
Projected from a reference pathway through KEGG orthologs, so not all of it need apply to this organism.
Class: Metabolism > Energy metabolism

Sulfur is an essential element for life and the metabolism of organic sulfur compounds plays an important role in the global sulfur cycle. Sulfur occurs in various oxidation states ranging from +6 in sulfate to -2 in sulfide (H2S). Sulfate reduction can occur in both an energy consuming assimilatory pathway and an energy producing dissimilatory pathway. The assimilatory pathway, which is found in a wide range of organisms, produces reduced sulfur compounds for the biosynthesis of S-containing amino acids and does not lead to direct excretion of sulfide. In the dissimilatory pathway, which is restricted to obligatory anaerobic bacterial and archaeal lineages, sulfate (or sulfur) is the terminal electron acceptor of the respiratory chain producing large quantities of inorganic sulfide. Both pathways start from the activation of sulfate by reaction with ATP to form adenylyl sulfate (APS). In the assimilatory pathway APS is converted to 3'-phosphoadenylyl sulfate (PAPS) and then reduced to sulfite, and sulfite is further reduced to sulfide by the assimilatory sulfite reductase. In the dissimilatory pathway APS is directly reduced to sulfite, and sulfite is further reduced to sulfide by the dissimilatory sulfite reductase. The capacity for oxidation of sulfur is quite widespread among bacteria and archaea, comprising phototrophs and chemolithoautotrophs. The SOX (sulfur-oxidation) system is a well-known sulfur oxidation pathway and is found in both photosynthetic and non-photosynthetic sulfur-oxidizing bacteria. Green sulfur bacteria and purple sulfur bacteria carry out anoxygenic photosynthesis with reduced sulfur compounds such as sulfide and elemental sulfur, as well as thiosulfate (in some species with the SOX system), as the electron donor for photoautotrophic growth. In some chemolithoautotrophic sulfur oxidizers (such as Thiobacillus denitrificans), it has been suggested that dissimilatory sulfur reduction enzymes operate in the reverse direction, forming a sulfur oxidation pathway from sulfite to APS and then to sulfate.

Cysteine biosynthesis, serine => cysteine (module M00021, complete in this genome):
1. L-Serine => O-Acetyl-L-serine. L-Serine + Acetyl-CoA <=> O-Acetyl-L-serine + CoA (R00586, EC 2.3.1.30). Catalysed by serine O-acetyltransferase: ATY38_02755.
2. O-Acetyl-L-serine + Hydrogen sulfide => L-Cysteine. O-Acetyl-L-serine + Hydrogen sulfide <=> L-Cysteine + Acetate (R00897, EC 2.5.1.47). Catalysed by cysteine synthase: ATY38_02760.

Assimilatory sulfate reduction, sulfate => H2S (module M00176, partly present):
1. Sulfate <=> Adenylyl sulfate. ATP + Sulfate <=> Diphosphate + Adenylyl sulfate (R00529, EC 2.7.7.4). Catalysed by bifunctional enzyme CysN/CysC: ATY38_14385; sulfate adenylyltransferase subunit 2: ATY38_14390.
2. Adenylyl sulfate => 3'-Phosphoadenylyl sulfate. ATP + Adenylyl sulfate <=> ADP + 3'-Phosphoadenylyl sulfate (R00509, EC 2.7.1.25). Catalysed by bifunctional enzyme CysN/CysC: ATY38_14385.
3. 3'-Phosphoadenylyl sulfate => Sulfite. Thioredoxin + 3'-Phosphoadenylyl sulfate <=> Thioredoxin disulfide + Sulfite + Adenosine 3',5'-bisphosphate (R02021, EC 1.8.4.8). Catalysed by phosphoadenosine phosphosulfate reductase: ATY38_02705, ATY38_09765.
4. Sulfite <=> Hydrogen sulfide. Hydrogen sulfide + 3 NADP+ + 3 H2O <=> Sulfite + 3 NADPH + 3 H+ (R00858, EC 1.8.1.2). Catalysed by sulfite reductase (NADPH) hemoprotein beta-component: ATY38_02715.

Further reactions:
O-Succinyl-L-homoserine + Hydrogen sulfide => Succinate + L-Homocysteine. O-Succinyl-L-homoserine + Hydrogen sulfide <=> L-Homocysteine + Succinate (R01288, EC 2.5.1.-). Catalysed by O-succinylhomoserine sulfhydrylase: ATY38_01525.
Hydrogen sulfide => Polysulfide. n Hydrogen sulfide + n Quinone <=> Polysulfide + n Hydroquinone (R10152, EC 1.8.5.4). Catalysed by sulfide:quinone oxidoreductase: ATY38_01245.
L-Homoserine => O-Succinyl-L-homoserine. Succinyl-CoA + L-Homoserine <=> CoA + O-Succinyl-L-homoserine (R01777, EC 2.3.1.46). Catalysed by homoserine O-acetyltransferase/O-succinyltransferase: metX (ATY38_02300).

Other genes on the map:
ATY38_14960: ABC transporter permease [K23163]
ATY38_03895: ABC transporter permease [K23163]
ATY38_14970: sulfate transporter [K02046]
cysW (ATY38_14975): sulfate/thiosulfate transporter permease subunit [K02047]
ATY38_14980: sulfate ABC transporter ATP-binding protein [K02045; EC 7.3.2.3]

Modules complete in this genome:
Cysteine biosynthesis, serine => cysteine (M00021)
